Organism: Petunia axillaris
Source: MapMan bin assignment (PLAZA 5.0)

Genes assigned to this bin (1):
- Peaxi162Scf00550g00426

MapMan bin: Cellular respiration > tricarboxylic acid cycle > succinate dehydrogenase complex > assembly > assembly factor (SDHAF4)
Identifier: 2.3.6.2.2
Parent bin: Cellular respiration > tricarboxylic acid cycle > succinate dehydrogenase complex > assembly
